Organism: Mus musculus (translated from human by orthology)

Regulation collected from pathway and interaction resources:
Klk1 (Kallikrein-1) acts on [this gene product] [HPRD, HPRD-phos, SPIKE; PMID 10209959, 10759471, 11317942, 9042371, 9261179, 9428387, 16189514]
Klk1b1 (Kallikrein 1-related peptidase b1) acts on [this gene product] [HPRD, HPRD-phos, SPIKE; PMID 10209959, 10759471, 11317942, 9042371, 9261179, 9428387, 16189514]
Klk1b11 (Kallikrein 1-related peptidase b11) acts on [this gene product] [HPRD, HPRD-phos, SPIKE; PMID 10209959, 10759471, 11317942, 9042371, 9261179, 9428387, 16189514]
Klk1b16 (Kallikrein 1-related peptidase b16) acts on [this gene product] [HPRD, HPRD-phos, SPIKE; PMID 10209959, 10759471, 11317942, 9042371, 9261179, 9428387, 16189514]
Klk1b21 (Kallikrein 1-related peptidase b21) acts on [this gene product] [HPRD, HPRD-phos, SPIKE; PMID 10209959, 10759471, 11317942, 9042371, 9261179, 9428387, 16189514]
Klk1b22 (Kallikrein 1-related peptidase b22) acts on [this gene product] [HPRD, HPRD-phos, SPIKE; PMID 10209959, 10759471, 11317942, 9042371, 9261179, 9428387, 16189514]
Klk1b24 (Kallikrein 1-related peptidase b24) acts on [this gene product] [HPRD, HPRD-phos, SPIKE; PMID 10209959, 10759471, 11317942, 9042371, 9261179, 9428387, 16189514]
Klk1b26 (Kallikrein 1-related peptidase b26) acts on [this gene product] [HPRD, HPRD-phos, SPIKE; PMID 10209959, 10759471, 11317942, 9042371, 9261179, 9428387, 16189514]
Klk1b27 (Kallikrein 1-related peptidase b27) acts on [this gene product] [HPRD, HPRD-phos, SPIKE; PMID 10209959, 10759471, 11317942, 9042371, 9261179, 9428387, 16189514]
Klk1b3 (Kallikrein 1-related peptidase b3) acts on [this gene product] [HPRD, HPRD-phos, SPIKE; PMID 10209959, 10759471, 11317942, 9042371, 9261179, 9428387, 16189514]
Klk1b4 (Kallikrein 1-related peptidase-like b4) acts on [this gene product] [HPRD, HPRD-phos, SPIKE; PMID 10209959, 10759471, 11317942, 9042371, 9261179, 9428387, 16189514]
Klk1b5 (Kallikrein 1-related peptidase b5) acts on [this gene product] [HPRD, HPRD-phos, SPIKE; PMID 10209959, 10759471, 11317942, 9042371, 9261179, 9428387, 16189514]
Klk1b8 (Kallikrein 1-related peptidase b8) acts on [this gene product] [HPRD, HPRD-phos, SPIKE; PMID 10209959, 10759471, 11317942, 9042371, 9261179, 9428387, 16189514]
Klk1b9 (Kallikrein 1-related peptidase b9) acts on [this gene product] [HPRD, HPRD-phos, SPIKE; PMID 10209959, 10759471, 11317942, 9042371, 9261179, 9428387, 16189514]
Erbb2 (Receptor tyrosine-protein kinase erbB-2) acts on [this gene product] [HPRD, PhosphoPoint; PMID 10829039]
Mmp1a (Interstitial collagenase A) acts on [this gene product] [HPRD, HPRD-phos; PMID 1311327]
Mmp1b acts on [this gene product] [HPRD, HPRD-phos; PMID 1311327]
Jun (Transcription factor Jun) inhibits (majority of sources) or activates [this gene product] [GEREDB, NFIRegulomeDB, SIGNOR, DoRothEA confidence D; PMID 10828073, 11027208, 16303762, 16565071]
Ctnnb1 (Catenin beta-1) induces transcription of [this gene product] [TFactS; PMID 12782598]
Foxj1 (Forkhead box protein J1) induces transcription of [this gene product] [ExTRI, NTNU.Curated; PMID 9096351]
Nfkb1 (Nuclear factor NF-kappa-B p105 subunit) represses transcription of [this gene product] [DoRothEA-A, NFIRegulomeDB, PAZAR, RegNetwork, TRED, TRRUST, DoRothEA confidence A; PMID 11027208]
Ppard (Peroxisome proliferator-activated receptor delta) induces transcription of [this gene product] [ExTRI, GEREDB, NTNU.Curated; PMID 17461989]
Rela (Transcription factor p65) represses transcription of [this gene product] [TRRUST, DoRothEA confidence D; PMID 11027208]
Binding partners, no direction known: Adamts4 [HPRD, InnateDB; PMID 16099106]; App [HPRD, SPIKE; PMID 10048303, 2190106, 16189514]; Ctrb1 [HPRD, SPIKE; PMID 2435303, 16189514]; Ctsg [HINT, HPRD, SPIKE; PMID 15131125, 33961781, 10512690, 8849841, 9698370, 16189514]; Dnajc1 [HPRD, Lit-BM-17, SPIKE; PMID 14668352]; [this gene product] [HINT, HPRD; PMID 2016749, 29760101, 31103428, 9521649, 14668352]

Target: Serpina3f
Identifier: Q80X76
Protein name: Serine protease inhibitor A3F